Murein Biosynthesis in Ferrimicrobium acidiphilum DSM 19497
Subsystem of EMBL GEMs Ferrimicrobium acidiphilum DSM 19497, a genome-scale metabolic model of Ferrimicrobium acidiphilum DSM 19497. It holds 12 reactions and 3 genes.
The model file names no subsystems; reactions are grouped by the subsystem or pathway that their identifiers have in BiGG, VMH, KEGG or MetaCyc, so a group may be only a fragment of its pathway.

- H2O + Two linked disacharide pentapeptide and tripeptide murein units (uncrosslinked, middle of chain) → D-Alanine + Two linked disacharide tetrapeptide and tripeptide murein units (uncrosslinked, middle of chain) in the periplasm. Murein D,D-carboxypeptidase (murein5p3p) (periplasm) (EC 3.4.16.4), encoded by FEAC_RS04030.
- H2O + Two linked disacharide tetrapeptide and tripeptide murein units (uncrosslinked, middle of chain) → D-Alanine + Two linked disacharide tripeptide murein units (uncrosslinked, middle of chain) in the periplasm. Murein L,D-carboxypeptidase (murein4p3p) (periplasm) (EC 3.4.17.13), no gene assigned.
- 2 Undecaprenyl-diphospho-N-acetylmuramoyl-(N-acetylglucosamine)-L-ala-D-glu-meso-2,6-diaminopimeloyl-D-ala-D-ala [cytosol] → 2 H+ [cytosol] + 2 Undecaprenyl diphosphate [cytosol] + Two linked disacharide pentapeptide murein units (uncrosslinked, middle of chain) [periplasm]. Murein polymerizing transglycosylase, encoded by WP_081901098.1.
- Two linked disacharide pentapeptide murein units (uncrosslinked, middle of chain) → D-Alanine + Two disacharide linked murein units, pentapeptide crosslinked tetrapeptide (A2pm->D-ala) (middle of chain) in the periplasm. Murein crosslinking transpeptidase 1A:(A2pm->D-ala) (periplasm), encoded by mrdA.
- H2O + Two disacharide linked murein units, pentapeptide crosslinked tetrapeptide (A2pm->D-ala) (middle of chain) → D-Alanine + Two disacharide linked murein units, tetrapeptide corsslinked tetrapeptide (A2pm->D-ala) (middle of chain) in the periplasm. Murein D,D-carboxypeptidase (murein5px4p) (periplasm) (EC 3.4.16.4), encoded by FEAC_RS04030.
- Two linked disacharide pentapeptide murein units (uncrosslinked, middle of chain) → D-Alanyl-D-alanine + Two disacharide linked murein units, pentapeptide corsslinked tripeptide (A2pm->A2pm) (middle of chain) in the periplasm. Murein crosslinking transpeptidase 1B:(A2pm->A2pm) (periplasm), encoded by mrdA.
- H2O + Two linked disacharide pentapeptide murein units (uncrosslinked, middle of chain) → D-Alanine + Two linked disacharide pentapeptide and tetrapeptide murein units (uncrosslinked, middle of chain) in the periplasm. Murein D,D-carboxypeptidase (murein5p5p) (periplasm) (EC 3.4.16.4), encoded by FEAC_RS04030.
- H2O + Two linked disacharide pentapeptide and tetrapeptide murein units (uncrosslinked, middle of chain) → D-Alanine + Two linked disacharide tetrapeptide murein units (uncrosslinked, middle of chain) in the periplasm. Murein D,D-carboxypeptidase (murein5p4p) (periplasm) (EC 3.4.16.4), encoded by FEAC_RS04030.
- H2O + Two linked disacharide tetrapeptide murein units (uncrosslinked, middle of chain) → D-Alanine + Two linked disacharide tetrapeptide and tripeptide murein units (uncrosslinked, middle of chain) in the periplasm. Murein L,D-carboxypeptidase (murein4p4p) (periplasm) (EC 3.4.17.13), no gene assigned.
- Undecaprenyl-diphospho-N-acetylmuramoyl-(N-acetylglucosamine)-L-ala-D-glu-meso-2,6-diaminopimeloyl-D-ala-D-ala [cytosol] + Two linked disacharide pentapeptide murein units (uncrosslinked, middle of chain) [periplasm] → H+ [cytosol] + Undecaprenyl diphosphate [cytosol] + Three linked disacharide pentapeptide murein units (uncrosslinked, middle of chain) [periplasm]. Murein polymerizing transglycosylase 2 (three linked units), no gene assigned.
- Three linked disacharide pentapeptide murein units (uncrosslinked, middle of chain) → 2 D-Alanine + Three disacharide linked murein units (pentapeptide crosslinked tetrapeptide (A2pm->D-ala) tetrapeptide corsslinked tetrapeptide (A2pm->D-ala)) (middle of chain) in the periplasm. Murein crosslinking transpeptidase 1A:(A2pm->D-ala) (periplasm), encoded by mrdA.
- H2O + Three disacharide linked murein units (pentapeptide crosslinked tetrapeptide (A2pm->D-ala) tetrapeptide corsslinked tetrapeptide (A2pm->D-ala)) (middle of chain) → D-Alanine + Three disacharide linked murein units (tetrapeptide crosslinked tetrapeptide (A2pm->D-ala) & tetrapeptide corsslinked tetrapeptide (A2pm->D-ala)) (middle of chain) in the periplasm. Murein D,D-carboxypeptidase (murein5px4px4p) (periplasm) (EC 3.4.16.4), encoded by FEAC_RS04030.